Organism: Oryza sativa Indica Group

Inferred computationally, by protein orthology, from the curated rice pathway; names of forms and residue numbers follow that pathway's proteins.

Steps:

Reaction 1: 2'-hydroxygenistein+dimethylallyl-PP->2,3-dehydrokievitone+diphosphate
Inputs: 2'-hydroxygenistein + DMAPP
Outputs: 2,3-dehydrokievitone + PPi
Takes place in: cytosol
Enzyme or catalyst: BGIOSGA004282 [plastid stroma], dimethylallyltranstransferase activity (EC 2.5.1.1)
Where:
  DMAPP = prenyl diphosphate

Members (1): BGIOSGA004282

Name of the pathway: Kievitone biosynthesis
Plant Reactome R-OSI-1119569

Part of: Secondary metabolism